MapMan bin: Solute transport > carrier-mediated transport > DMT superfamily > NST-TPT group > nucleotide sugar transporter (GONST1/2/3/4)
Species: Cenchrus purpureus
Database: MapMan bin assignment (PLAZA 5.0)
Identifier: 24.2.1.1.4
Parent bin: Solute transport > carrier-mediated transport > DMT superfamily > NST-TPT group

Genes assigned to this bin (9):
- GWHGAORA002389
- GWHGAORA008528
- GWHGAORA013873
- GWHGAORA020351
- GWHGAORA026730
- GWHGAORA035476
- GWHGAORA035501
- GWHGAORA050334
- GWHGAORA055060
